Pathway: beta-Alanine metabolism - Pseudomonas tremae
KEGG pathway ptre00410
Organism: Pseudomonas tremae (Prokaryotes > Bacteria > other Gammaproteobacteria > Pseudomonas)
The steps and any description are KEGG's general ones. This genome's genes are matched to them by orthology.
Only part of this genome's gene assignments is listed here.
Class: Metabolism > Metabolism of other amino acids

Reactions:
  Propenoyl-CoA <=> 3-Hydroxypropionyl-CoA. 3-Hydroxypropionyl-CoA <=> Propenoyl-CoA + H2O (R03045, EC 4.2.1.17). Catalysed by enoyl-CoA hydratase: I9H09_11485; 3-hydroxyacyl-CoA dehydrogenase / enoyl-CoA hydratase / 3-hydroxybutyryl-CoA epimerase / enoyl-CoA isomerase: fadB (I9H09_10260).
  3-Oxopropanoate => Acetyl-CoA. 3-Oxopropanoate + CoA + NAD+ <=> Acetyl-CoA + CO2 + NADH + H+ (R00705, EC 1.2.1.18, 1.2.1.27). Catalysed by malonate-semialdehyde dehydrogenase (acetylating) / methylmalonate-semialdehyde dehydrogenase: I9H09_10355.
  3-Oxopropanoate => Acetyl-CoA. 3-Oxopropanoate + CoA + NADP+ <=> Acetyl-CoA + CO2 + NADPH + H+ (R00706, EC 1.2.1.18). Catalysed by malonate-semialdehyde dehydrogenase (acetylating) / methylmalonate-semialdehyde dehydrogenase: I9H09_10355.
  3-Oxopropanoate <=> beta-Alanine. L-Alanine + 3-Oxopropanoate <=> Pyruvate + beta-Alanine (R00907, EC 2.6.1.18). Catalysed by beta-alanine--pyruvate transaminase: I9H09_04100.
  beta-Alanine <=> 3-Oxopropanoate. beta-Alanine + 2-Oxoglutarate <=> 3-Oxopropanoate + L-Glutamate (R00908, EC 2.6.1.19). Catalysed by 4-aminobutyrate aminotransferase / (S)-3-amino-2-methylpropionate transaminase / 5-aminovalerate transaminase: gabT (I9H09_01295).
  3-Aminopropanal => beta-Alanine. 3-Aminopropanal + NAD+ + H2O <=> beta-Alanine + NADH + H+ (R00904, EC 1.2.1.3). Catalysed by aldehyde dehydrogenase (NAD+): I9H09_08295, I9H09_09725.
  4-Aminobutyraldehyde => 4-Aminobutanoate. 4-Aminobutyraldehyde + NAD+ + H2O <=> 4-Aminobutanoate + NADH + H+ (R02549, EC 1.2.1.3). Catalysed by aldehyde dehydrogenase (NAD+): I9H09_08295, I9H09_09725.
